TCA cycle in Pseudarthrobacter sulfonivorans Ar51
Subsystem of EMBL GEMs Pseudarthrobacter sulfonivorans Ar51, a genome-scale metabolic model of Pseudarthrobacter sulfonivorans Ar51. It holds 3 reactions and 5 genes.
The model file names no subsystems; reactions are grouped by the subsystem or pathway that their identifiers have in BiGG, VMH, KEGG or MetaCyc, so a group may be only a fragment of its pathway.

reaction | equation | compartment | EC | gene rule | PMID
PC: Pyruvate carboxylase | ATP + Bicarbonate + Pyruvate => ADP + H+ + Oxaloacetate + Phosphate | cytosol | 6.4.1.1 | WP_058929329.1 or WP_058929401.1 | -
PDHcr: Pyruvate dehydrogenase (dihydrolipoamide dehydrogenase) reversible | Nicotinamide adenine dinucleotide + Dihydrolipoamide => H+ + Nicotinamide adenine dinucleotide - reduced + Lipoamide | cytosol | 1.8.1.4 | WP_058929349.1 or (WP_058929599.1 and WP_058930071.1) | -
AKGDa: Oxoglutarate dehydrogenase (lipoamide) | 2-Oxoglutarate + H+ + Lipoamide <=> CO2 + S Succinyldihydrolipoamide | cytosol | 1.2.4.2 | - | -